# Glycolysis / Gluconeogenesis - Archaeon GW2011_AR20
KEGG pathway arg00010
Organism: Archaeon GW2011_AR20 (Prokaryotes > Archaea > unclassified Archaea)
Derived from the reference map by orthology, which does not show that the pathway is active here.
Only part of this genome's gene assignments is listed here.
Class: Metabolism > Carbohydrate metabolism

[Reactions]
* Acetyl-CoA => Acetate. ATP + Acetate + CoA <=> ADP + Acetyl-CoA + Orthophosphate (R00229, EC 6.2.1.13). Catalysed by acetate---CoA ligase (ADP-forming) subunit alpha: QT11_C0001G0664; acetate---CoA ligase (ADP-forming) subunit beta: QT11_C0001G0663.
